Secondary metabolism > terpenoids > mevalonate pathway > 3-hydroxy-3-methylglutaryl-CoA synthase
Setaria viridis, MapMan bin assignment (PLAZA 5.0)

Identifier: 9.1.1.2
Parent bin: Secondary metabolism > terpenoids > mevalonate pathway

Genes assigned to this bin (3):
- LOC117842964 (hydroxymethylglutaryl-CoA synthase)
- LOC117860997 (hydroxymethylglutaryl-CoA synthase)
- Sevir.9G568200
